1-deoxy-D-xylulose 5-phosphate biosynthesis in Mycobacterium pseudokansasii

Class: Metabolic intermediate biosynthesis. Proteins placed by automatic annotation (unreviewed entries).

Sub-pathway: 1-deoxy-D-xylulose 5-phosphate from D-glyceraldehyde 3-phosphate and pyruvate
Step 1 of 1: 1-deoxy-D-xylulose-5-phosphate synthase (EC 2.2.1.7). Genes: dxs (LAUMK142_02126, A0A498QQT1)
  D-glyceraldehyde 3-phosphate + pyruvate + H(+) = 1-deoxy-D-xylulose 5-phosphate + CO2 [RHEA:12605]
